iYali4 (Yarrowia_lipolytica_W29-GEM): Lysine biosynthesis / 2-Oxocarboxylic acid metabolism / Biosynthesis of amino acids
Organism: Yarrowia lipolytica CLIB122
3 reactions and 2 genes.

reaction | equation | compartment | EC | gene rule | PMID
2-methylcitrate dehydratase | homocitrate <-> but-1-ene-1,2,4-tricarboxylic acid + H2O | mitochondrion | - | YALI0E02728g | -
homoacontinate hydratase | but-1-ene-1,2,4-tricarboxylic acid + H2O <-> homoisocitrate | mitochondrion | - | YALI0E02728g | -
homoisocitrate dehydrogenase | homoisocitrate + NAD -> 2-oxoadipic acid + carbon dioxide + H+ + NADH | mitochondrion | - | YALI0D10593g | -